Organism: Lolium perenne
Source: MapMan bin assignment (PLAZA 5.0)

Genes assigned to this bin (4):
V3.Lp_chr3_0G18102, V3.Lp_chr5_0G9080, V3.Lp_chr3_0G18100, V3.Lp_chr1_0G14634

MapMan bin: Protein translocation > mitochondrion > outer mitochondrion membrane SAM insertion system > component SAM/Tob55
Identifier: 23.2.2.1
Parent bin: Protein translocation > mitochondrion > outer mitochondrion membrane SAM insertion system
